N-acetylneuraminate degradation in Clavibacter zhangzhiyongii

Class: Amino-sugar metabolism. Proteins placed by automatic annotation (unreviewed entries).

Sub-pathway: D-fructose 6-phosphate from N-acetylneuraminate
Step 5 of 5: glucosamine-6-phosphate deaminase (EC 3.5.99.6). Genes: nagB (H9X71_10755, A0A7L7Z070)
  alpha-D-glucosamine 6-phosphate + H2O = beta-D-fructose 6-phosphate + NH4(+) [RHEA:12172]
